Gut microbiome atlas model msp_1266: Reactions with no subsystem (part 3 of 3)
Organism: [Acidiphilium] sp. CAG:727 (metagenomic species pangenome msp_1266)
457 reactions.

- H2O + two linked disacharide pentapeptide and tetrapeptide murein units (uncrosslinked, middle of chain) <=> D-Alanine + two linked disacharide tetrapeptide murein units (uncrosslinked, middle of chain) in the cytosol. murein D,D-carboxypeptidase (murein5p4p) (periplasm) (EC 3.4.16.4), no gene assigned.
- H2O + two linked disacharide pentapeptide and tripeptide murein units (uncrosslinked, middle of chain) <=> D-Alanine + two linked disacharide tetrapeptide and tripeptide murein units (uncrosslinked, middle of chain) in the cytosol. murein D,D-carboxypeptidase (murein5p3p) (periplasm) (EC 3.4.16.4), no gene assigned.
- H2O + two linked disacharide tetrapeptide and tripeptide murein units (uncrosslinked, middle of chain) <=> D-Alanine + two linked disacharide tripeptide murein units (uncrosslinked, middle of chain) in the cytosol. murein L,D-carboxypeptidase (murein4p3p) (periplasm) (EC 3.4.17.13), no gene assigned.
- H2O + two disacharide linked murein units, pentapeptide crosslinked tetrapeptide (A2pm->D-ala) (middle of chain) <=> two linked disacharide pentapeptide and tetrapeptide murein units (uncrosslinked, middle of chain) in the cytosol. murein D,D-endopeptidase (murein5px4p) (periplasm), no gene assigned.
- TPP + D-Xylulose5-phosphate <=> Glyceraldehyde3-phosphate + 2-(1,2-Dihydroxyethyl)-TPP in the cytosol. D-xylulose-5-phosphate:thiamin diphosphate (EC 2.2.1.1, 2.2.1.3), no gene assigned.
- TPP + Sedoheptulose7-phosphate <=> ribose-5-phosphate + 2-(1,2-Dihydroxyethyl)-TPP in the cytosol. D-Sedoheptulose-7-phosphate:thiamin diphosphate (EC 2.2.1.1), no gene assigned.
- NADH + H+ + L-Sorbose => NAD + L-Iditol in the cytosol. L-iditol:NAD+ 2-oxidoreductase (EC 1.1.1.14), no gene assigned.
- H2O + 5'-Ribonucleotide => Phosphate + H+ + Ribonucleoside in the cytosol. 5'-ribonucleotide phosphohydrolase (EC 3.1.3.5), no gene assigned.
- 10 NADPH + 14 H+ + 5 Malonyl-CoA + Isobutyryl-CoA => 4 H2O + 10 NADP + 6 CoA + 5 CO2 + fa1 in the cytosol. KAS1 (EC 2.3.1.41), no gene assigned.
- ATP + CoA + H+ + fa1 => PPi + AMP + fa1coa in the cytosol. FACOAL140(ISO) (EC 6.2.1.3), no gene assigned.
- ATP + CoA + H+ + fa1 => PPi + AMP + Iso-C14:0 CoA in the cytosol. fatty-acid--CoA ligase (Iso-C14:0) (EC 6.2.1.3), no gene assigned.
- 12 NADPH + 17 H+ + 6 Malonyl-CoA + Isovaleryl-CoA => 5 H2O + 12 NADP + 7 CoA + 6 CO2 + fa11 in the cytosol. KAS11 (EC 2.3.1.41), no gene assigned.
- ATP + CoA + H+ + fa11 => PPi + AMP + fa11coa in the cytosol. FACOAL170(ISO) (EC 6.2.1.3), no gene assigned.
- ATP + CoA + H+ + fa11 => PPi + AMP + Iso-C17:0 CoA in the cytosol. fatty-acid--CoA ligase (Iso-C17:0) (EC 6.2.1.3), no gene assigned.
- 12 NADPH + 17 H+ + 6 Malonyl-CoA + 2-Methylbutyryl-CoA => 5 H2O + 12 NADP + 7 CoA + 6 CO2 + fa12 in the cytosol. KAS12 (EC 2.3.1.41), no gene assigned.
- ATP + CoA + H+ + fa12 => PPi + AMP + fa12coa in the cytosol. FACOAL170(anteiso) (EC 6.2.1.3), no gene assigned.
- ATP + CoA + H+ + fa12 => PPi + AMP + Anteiso-C17:0 CoA in the cytosol. fatty-acid--CoA ligase (anteiso-C17:0) (EC 6.2.1.3), no gene assigned.
- 10 NADPH + 14 H+ + 5 Malonyl-CoA + Isovaleryl-CoA => 4 H2O + 10 NADP + 6 CoA + 5 CO2 + fa3 in the cytosol. KAS3 (EC 2.3.1.41), no gene assigned.
- ATP + CoA + H+ + fa3 => PPi + AMP + fa3coa in the cytosol. FACOAL150(ISO) (EC 6.2.1.3), no gene assigned.
- ATP + CoA + H+ + fa3 => PPi + AMP + Iso-C15:0 CoA in the cytosol. fatty-acid--CoA ligase (Iso-C15:0) (EC 6.2.1.3), no gene assigned.
- 10 NADPH + 14 H+ + 5 Malonyl-CoA + 2-Methylbutyryl-CoA => 4 H2O + 10 NADP + 6 CoA + 5 CO2 + fa4 in the cytosol. KAS4 (EC 2.3.1.41), no gene assigned.
- ATP + CoA + H+ + fa4 => PPi + AMP + fa4coa in the cytosol. FACOAL150(anteiso) (EC 6.2.1.3), no gene assigned.
- ATP + CoA + H+ + fa4 => PPi + AMP + Anteiso-C15:0 CoA in the cytosol. fatty-acid--CoA ligase (anteiso-C15:0) (EC 6.2.1.3), no gene assigned.
- 12 NADPH + 17 H+ + 6 Malonyl-CoA + Isobutyryl-CoA => 5 H2O + 12 NADP + 7 CoA + 6 CO2 + fa6 in the cytosol. KAS6 (EC 2.3.1.41), no gene assigned.
- ATP + CoA + H+ + fa6 => PPi + AMP + fa6coa in the cytosol. FACOAL160(ISO) (EC 6.2.1.3), no gene assigned.
- ATP + CoA + H+ + fa6 => PPi + AMP + Iso-C16:0 CoA in the cytosol. fatty-acid--CoA ligase (Iso-C16:0) (EC 6.2.1.3), no gene assigned.
- NADH + NH3 + 2-Oxo acid => H2O + NAD + alpha-Amino acid in the cytosol. rxn05778 (EC 1.4.1.1, 1.4.1.2, 1.4.1.3, 1.4.1.4, 1.4.1.5, 1.4.1.7, 1.4.1.8, 1.4.1.9, 1.4.1.10, 1.4.1.12, 1.4.1.15, 1.4.1.19, 1.4.1.20), no gene assigned.
- NADPH + NH3 + 2-Oxo acid => H2O + NADP + alpha-Amino acid in the cytosol. rxn05779 (EC 1.4.1.1, 1.4.1.2, 1.4.1.3, 1.4.1.4, 1.4.1.5, 1.4.1.7, 1.4.1.8, 1.4.1.9, 1.4.1.10, 1.4.1.12, 1.4.1.15, 1.4.1.19, 1.4.1.20), no gene assigned.
- NADH + H+ + Ketone => NAD + Secondary alcohol in the cytosol. Secondary_alcohol:NAD+ oxidoreductase (EC 1.1.1.1), no gene assigned.
- H2O + Phosphate monoester => Phosphate + Alcohol + H+ in the cytosol. Orthophosphoric-monoester phosphohydrolase (alkaline optimum) (EC 3.1.3.1, 3.1.3.2), no gene assigned.
- 2 H2O + Lecithin => 2 Carboxylic acid + 2 H+ + Glycerophosphocholine in the cytosol. 2-Lysophosphatidylcholine acylhydrolase (EC 3.1.1.5), no gene assigned.
- H2O + Lecithin => Carboxylic acid + H+ + 2-Lysolecithin in the cytosol. Phosphatidylcholine 2-acylhydrolase (EC 3.1.1.4), no gene assigned.
- H2O + Lecithin => Carboxylic acid + H+ + 3-Lysolecithin in the cytosol. Phosphatidylcholine 1-acylhydrolase (EC 3.1.1.32), no gene assigned.
- H2O + 3-Lysolecithin => Carboxylic acid + H+ + Glycerophosphocholine in the cytosol. 2-Acyl-sn-glycero-3-phosphocholine acylhydrolase (EC 3.1.1.5), no gene assigned.
- H2O + Triglyceride => Carboxylic acid + H+ + 1,2-Diacyl-sn-glycerol in the cytosol. triacylglycerol acylhydrolase (EC 3.1.1.3, 3.1.1.34, 3.1.1.79), no gene assigned.
- H2O + 1,2-Diacyl-sn-glycerol => Carboxylic acid + H+ + 2-Glyceride in the cytosol. 1,2-Diacyl-sn-glycerol acylhydrolase (EC 3.1.1.3), no gene assigned.
- NADH + H+ + Q => NAD + QH2 in the cytosol. NADH:ubiquinone oxidoreductase (EC 1.6.5.3), no gene assigned.
- H2O + 1-Haloalkane <=> H+ + 1-Alcohol + Halide in the cytosol. 1-Haloalkane halidohydrolase (EC 3.8.1.5), no gene assigned.
- 2 O2 + 2 3-Hydroxyanthranilate => 2 H2O2 + 2 H+ + Cinnavalininate in the cytosol. Hydorogen-peroxide:hydrogen-peroxide oxidoreductase (EC 1.11.1.6), no gene assigned.
- S-Adenosyl-L-methionine + DNA adenine => S-Adenosyl-homocysteine + H+ + DNA 6-methylaminopurine in the cytosol. rxn06285 (EC 2.1.1.72), no gene assigned.
- H2O + Plasmenylcholine => H+ + 1-Alkenylglycerophosphocholine + Alkanate in the cytosol. Plasmenylcholine 2-acylhydrolase (EC 3.1.1.4), no gene assigned.
- H2O + 1-Alkenylglycerophosphocholine => H+ + Glycerophosphocholine + Alkenate in the cytosol. 1-(1-Alkenyl)-sn-glycero-3-phosphocholine acylhydrolase (EC 3.1.1.5), no gene assigned.
- H2O + alpha-L-Fucoside => Alcohol + L-Fucose in the cytosol. alpha-L-fucoside fucohydrolase (EC 3.2.1.51), no gene assigned.
- H2O + GM3 => Neu5Ac + LacCer in the cytosol. rxn06394 (EC 3.2.1.18), no gene assigned.
- Base Q + tRNA guanine => H+ + Guanine + tRNA queuine in the cytosol. tRNA-guanine:queuine tRNA-ribosyltransferase (EC 2.4.2.29), no gene assigned.
- H2O + Monoamide of a dicarboxylic acid => NH3 + Dicarboxylate in the cytosol. Monoamide of a dicarboxylic acid amidohydrolase (EC 3.5.1.3), no gene assigned.
- H2O + S-(2-Hydroxyacyl)glutathione => GSH + 2-Hydroxy carboxylate in the cytosol. S-(2-Hydroxyacyl)glutathione hydrolase (EC 3.1.2.6), no gene assigned.
- 2 GSH + 2 H+ + Arsenate <=> H2O + Oxidized glutathione + Arsenite in the cytosol. arsenate reductase (EC 1.20.4.1), no gene assigned.
- H2O + N-Substituted aminoacyl-tRNA => H+ + tRNA + N-Substituted amino acid in the cytosol. Aminoacyl-tRNA aminoacylhydrolase (EC 3.1.1.29), no gene assigned.
- ATP + H+ + BIOT + Apo-[acetyl-CoA carboxylase] => PPi + AMP + Holo-[acetyl-CoA carboxylase] in the cytosol. Biotin:apo-[acetyl-CoA:carbondioxide ligase (ADP-forming)] ligase (EC 6.3.4.15), no gene assigned.
- H2O + GD1a => Neu5Ac + GM1 in the cytosol. rxn06760 (EC 3.2.1.18), no gene assigned.
- H2O + GM1 => Galactose + GM2 in the cytosol. D-Galactosyl-N-acetyl-D-galactosaminyl-(N-acetylneuraminyl)-D- (EC 3.2.1.23), no gene assigned.
- H2O + GM2 => Neu5Ac + GA2 in the cytosol. rxn06752 (EC 3.2.1.18), no gene assigned.
- S-Adenosyl-L-methionine + Dihydroflavodoxin + [Formate C-acetyltransferase]-glycine <=> L-Methionine + 5'-Deoxyadenosine + Flavodoxin semiquinone + [Formate C-acetyltransferase]-glycin-2-yl radical in the cytosol. Formate acetyltransferase-glycine (EC 1.97.1.4), no gene assigned.
- H2O + L-Methionine + trdox <=> trdrd + L-Methionine (R)-S-oxide in the cytosol. L-methionine:thioredoxin-disulfide S-oxidoreductase [L-methionine (EC 1.8.4.14), no gene assigned.
- Ribonucleoside triphosphate + trdrd => H2O + 2'-Deoxyribonucleoside triphosphate + trdox in the cytosol. 2'-Deoxyribonucleoside triphosphate:oxydized-thioredoxin (EC 1.17.4.2), no gene assigned.
- H2O + Cyanoglycoside => D-Glucose + Cyanohydrin in the cytosol. Cyanoglycoside glucohydrolase (EC 3.2.1.21), no gene assigned.
- cis-3-Chloro-2-propene-1-ol => 2 H+ + cis-3-Chloroallyl aldehyde in the cytosol. rxn06889 (EC 1.1.1.1), no gene assigned.
- H2O + Amide => NH3 + Carboxylic acid in the cytosol. rxn07056 (EC 3.5.1.1, 3.5.1.2, 3.5.1.3, 3.5.1.4, 3.5.1.5, 3.5.1.6, 3.5.1.12, 3.5.1.19, 3.5.1.20, 3.5.1.29, 3.5.1.30, 3.5.1.35, 3.5.1.38, 3.5.1.42, 3.5.1.43, 3.5.1.44), no gene assigned.
- UDPglucuronate + N-Acetyl-beta-D-galactosaminyl-(1->4)-beta-D- glucuronosylproteoglycan <=> UDP + beta-D-Glucuronosyl-(1->3)-N-acetyl-beta-D-galactosaminyl-(1->4)- beta-D-glucuronosylproteoglycan in the cytosol. alpha-D-glucuronate:N-acetyl-beta-D-galactosaminyl-(1->4)-beta-D- (EC 2.4.1.226), no gene assigned.
- NADPH + H+ + Acetoacetyl-ACP => NADP + (R)-3-Hydroxyacyl-[acyl-carrier protein] in the cytosol. 3-oxoacyl-[acyl-carrier-protein] reductase (n-C4:0) (EC 1.1.1.100), no gene assigned.
- H+ + Malonyl-acyl-carrierprotein- + cis-dec-3-enoyl-[acyl-carrier protein] => CO2 + ACP + 3-oxo-cis-dodec-5-enoyl-[acyl-carrier protein] in the cytosol. 3-oxoacyl-[acyl-carrier-protein] synthase (n-C12:1) (EC 2.3.1.41), no gene assigned.
- NADPH + H+ + 3-oxo-cis-dodec-5-enoyl-[acyl-carrier protein] => NADP + (R)-3-hydroxy-cis-dodec-5-enoyl-[acyl-carrier protein] in the cytosol. 3-oxoacyl-[acyl-carrier-protein] reductase (n-C12:1) (EC 1.1.1.100), no gene assigned.
- H+ + Malonyl-acyl-carrierprotein- + cis-dodec-5-enoyl-[acyl-carrier protein] => CO2 + ACP + 3-oxo-cis-myristol-7-eoyl-[acyl-carrier protein] in the cytosol. 3-oxoacyl-[acyl-carrier-protein] synthase (n-C14:1) (EC 2.3.1.41), no gene assigned.
- NADPH + H+ + 3-oxo-cis-myristol-7-eoyl-[acyl-carrier protein] => NADP + (R)-3-hydroxy-cis-myristol-7-eoyl-[acyl-carrier protein] in the cytosol. 3-oxoacyl-[acyl-carrier-protein] reductase (n-C14:1) (EC 1.1.1.100), no gene assigned.
- H+ + Malonyl-acyl-carrierprotein- + Tetradecenoyl-ACP => CO2 + ACP + 3-oxo-cis-palm-9-eoyl-[acyl-carrier protein] in the cytosol. 3-oxoacyl-[acyl-carrier-protein] synthase (n-C16:1) (EC 2.3.1.41), no gene assigned.
- NADPH + H+ + 3-oxo-cis-palm-9-eoyl-[acyl-carrier protein] => NADP + (R)-3-hydroxy-cis-palm-9-eoyl-[acyl-carrier protein] in the cytosol. 3-oxoacyl-[acyl-carrier-protein] reductase (n-C16:1) (EC 1.1.1.100), no gene assigned.
- H+ + Malonyl-acyl-carrierprotein- + Palmitoyl-ACP => CO2 + ACP + 3-Oxooctadecanoyl-[acyl-carrier protein] in the cytosol. 3-oxoacyl-[acyl-carrier-protein] synthase (n-C18:0) (EC 2.3.1.41), no gene assigned.
- NADPH + H+ + 3-Oxooctadecanoyl-[acyl-carrier protein] => NADP + R-3-Hydroxyoctadecanoyl-acyl-carrierprotein- in the cytosol. 3-oxoacyl-[acyl-carrier-protein] reductase (n-C18:0) (EC 1.1.1.100), no gene assigned.
- H+ + Malonyl-acyl-carrierprotein- + Hexadecenoyl-ACP => CO2 + ACP + 3-oxo-cis-vacc-11-enoyl-[acyl-carrier protein] in the cytosol. 3-oxoacyl-[acyl-carrier-protein] synthase (n-C18:1) (EC 2.3.1.41), no gene assigned.
- NADPH + H+ + 3-oxo-cis-vacc-11-enoyl-[acyl-carrier protein] => NADP + (R)-3-hydroxy-cis-vacc-11-enoyl-[acyl-carrier protein] in the cytosol. 3-oxoacyl-[acyl-carrier-protein] reductase (n-C18:1) (EC 1.1.1.100), no gene assigned.
- H2O + Tetradecenoyl-ACP => H+ + ACP + tetradecenoate in the cytosol. fatty-acyl-ACP hydrolase (EC 3.1.2.14), no gene assigned.
- H2O + Hexadecenoyl-ACP => H+ + ACP + hexadecenoate in the cytosol. fatty-acyl-ACP hydrolase (EC 3.1.2.14), no gene assigned.
- ATP + CoA + H+ + Decanoate => PPi + AMP + Decanoyl-CoA in the cytosol. fatty-acid-CoA ligase (decanoate transport via vectoral Co-A coupling) (EC 6.2.1.3), no gene assigned.
- ATP + CoA + H+ + Hexanoate => PPi + AMP + Hexanoyl-CoA in the cytosol. fatty-acid-CoA ligase (hexanoate transport via vectoral Co-A coupling) (EC 6.2.1.3), no gene assigned.
- ATP + CoA + H+ + octanoate => PPi + AMP + Octanoyl-CoA in the cytosol. fatty-acid-CoA ligase (octanoate transport via vectoral Co-A coupling) (EC 6.2.1.3), no gene assigned.
- NAD + (S)-3-Hydroxyoctadecanoyl-CoA <=> NADH + H+ + 3-Oxostearoyl-CoA in the cytosol. 3-hydroxyacyl-CoA dehydrogenase (3-oxooctadecanoyl-CoA) (EC 1.1.1.35), no gene assigned.
- ATP + L-Lysine + H+ + tRNA(Lys) => PPi + AMP + L-Lysine-tRNA (Lys) in the cytosol. Lysyl-tRNA synthetase (EC 6.1.1.6), no gene assigned.
- H2O + two disacharide linked murein units, pentapeptide crosslinked tetrapeptide (A2pm->D-ala) (middle of chain) <=> Ala-Ala + two disacharide linked murein units, tripeptide crosslinked tetrapeptide (A2pm->D-ala) (middle of chain) in the cytosol. murein L,D-carboxypeptidase (murein5px4p) (periplasm) (EC 3.4.17.13), no gene assigned.
- H2O + two linked disacharide pentapeptide murein units (uncrosslinked, middle of chain) <=> Ala-Ala + two linked disacharide pentapeptide and tripeptide murein units (uncrosslinked, middle of chain) in the cytosol. murein L,D-carboxypeptidase (murein5p5p) (periplasm) (EC 3.4.17.13), no gene assigned.
- H2O + dIMP => Phosphate + H+ + Deoxyinosine in the cytosol. 5'-nucleotidase (dIMP) (EC 3.1.3.5), no gene assigned.
- H2O + GTP => H+ + Guanosine + Triphosphate in the cytosol. Nucleoside triphosphate tripolyhydrolase (EC 3.1.5.1), no gene assigned.
- H2O + phosphatidylethanolamine didodecanoyl => H+ + ddca + 2-Acyl-sn-glycero-3-phosphoethanolamine dodecanoyl in the cytosol. Phospholipase A1 (phosphatidylethanolamine, n-C12:0) (periplasm) (EC 3.1.1.32), no gene assigned.
- H2O + 2-Acyl-sn-glycero-3-phosphoethanolamine dodecanoyl => H+ + Glycerophosphoethanolamine + ddca in the cytosol. Lysophospholipase L2 (2-acylglycerophosphoethanolamine, n-C12:0) (EC 3.1.1.5), no gene assigned.
- H2O + phosphatidylethanolamine ditetradecanoyl => H+ + Myristic acid + 2-Acyl-sn-glycero-3-phosphoethanolamine tetradecanoyl in the cytosol. Phospholipase A1 (phosphatidylethanolamine, n-C14:0) (periplasm) (EC 3.1.1.32), no gene assigned.
- H2O + 2-Acyl-sn-glycero-3-phosphoethanolamine tetradecanoyl => H+ + Glycerophosphoethanolamine + Myristic acid in the cytosol. Lysophospholipase L2 (2-acylglycerophosphoethanolamine, n-C14:0) (EC 3.1.1.5), no gene assigned.
- H2O + phosphatidylethanolamine ditetradec-7-enoyl => H+ + tetradecenoate + 2-Acyl-sn-glycero-3-phosphoethanolamine tetradec-7-enoyl in the cytosol. Phospholipase A1 (phosphatidylethanolamine, n-C14:1) (periplasm) (EC 3.1.1.32), no gene assigned.
- H2O + 2-Acyl-sn-glycero-3-phosphoethanolamine tetradec-7-enoyl => H+ + Glycerophosphoethanolamine + tetradecenoate in the cytosol. Lysophospholipase L2 (2-acylglycerophosphoethanolamine, n-C14:1) (EC 3.1.1.5), no gene assigned.
- H2O + phosphatidylethanolamine dihexadecanoyl => H+ + Palmitate + 2-Acyl-sn-glycero-3-phosphoethanolamine (n-C16:0) in the cytosol. Phospholipase A1 (phosphatidylethanolamine, n-C16:0) (periplasm) (EC 3.1.1.32), no gene assigned.
- H2O + 2-Acyl-sn-glycero-3-phosphoethanolamine (n-C16:0) => H+ + Palmitate + Glycerophosphoethanolamine in the cytosol. Lysophospholipase L2 (2-acylglycerophosphoethanolamine, n-C16:0) (EC 3.1.1.5), no gene assigned.
- H2O + phosphatidylethanolamine dihexadec-9enoyl => H+ + hexadecenoate + 2-Acyl-sn-glycero-3-phosphoethanolamine hexadec-9-enoyl in the cytosol. Phospholipase A1 (phosphatidylethanolamine, n-C16:1) (periplasm) (EC 3.1.1.32), no gene assigned.
- H2O + 2-Acyl-sn-glycero-3-phosphoethanolamine hexadec-9-enoyl => H+ + Glycerophosphoethanolamine + hexadecenoate in the cytosol. Lysophospholipase L2 (2-acylglycerophosphoethanolamine, n-C16:1) (EC 3.1.1.5), no gene assigned.
- H2O + phosphatidylethanolamine dioctadecanoyl => H+ + ocdca + 2-Acyl-sn-glycero-3-phosphoethanolamine (n-C18:0) in the cytosol. Phospholipase A1 (phosphatidylethanolamine, n-C18:0) (periplasm) (EC 3.1.1.32), no gene assigned.
- H2O + 2-Acyl-sn-glycero-3-phosphoethanolamine (n-C18:0) => H+ + Glycerophosphoethanolamine + ocdca in the cytosol. Lysophospholipase L2 (2-acylglycerophosphoethanolamine, n-C18:0) (EC 3.1.1.5), no gene assigned.
- H2O + phosphatidylethanolamine dioctadec-11-enoyl => H+ + octadecenoate + 2-Acyl-sn-glycero-3-phosphoethanolamine octadec-11-enoyl in the cytosol. Phospholipase A1 (phosphatidylethanolamine, n-C18:1) (periplasm) (EC 3.1.1.32), no gene assigned.
- H2O + 2-Acyl-sn-glycero-3-phosphoethanolamine octadec-11-enoyl => H+ + Glycerophosphoethanolamine + octadecenoate in the cytosol. Lysophospholipase L2 (2-acylglycerophosphoethanolamine, n-C18:1) (EC 3.1.1.5), no gene assigned.
- H2O + phosphatidylethanolamine didodecanoyl => H+ + ddca + 1-Acyl-sn-glycero-3-phosphoethanolamine dodecanoyl in the cytosol. Phospholipase A2 (phosphatidylethanolamine, n-C12:0) (periplasm) (EC 3.1.1.4), no gene assigned.
- H2O + 1-Acyl-sn-glycero-3-phosphoethanolamine dodecanoyl => H+ + Glycerophosphoethanolamine + ddca in the cytosol. Lysophospholipase L1 (2-acylglycerophosphoethanolamine, n-C12:0) (periplasm) (EC 3.1.1.5), no gene assigned.
- H2O + phosphatidylethanolamine ditetradecanoyl => H+ + Myristic acid + 1-Acyl-sn-glycero-3-phosphoethanolamine tetradecanoyl in the cytosol. Phospholipase A2 (phosphatidylethanolamine, n-C14:0) (periplasm) (EC 3.1.1.4), no gene assigned.
- H2O + 1-Acyl-sn-glycero-3-phosphoethanolamine tetradecanoyl => H+ + Glycerophosphoethanolamine + Myristic acid in the cytosol. Lysophospholipase L1 (2-acylglycerophosphoethanolamine, n-C14:0) (periplasm) (EC 3.1.1.5), no gene assigned.
- H2O + phosphatidylethanolamine ditetradec-7-enoyl => H+ + tetradecenoate + 1-Acyl-sn-glycero-3-phosphoethanolamine tetradec-7-enoyl in the cytosol. Phospholipase A2 (phosphatidylethanolamine, n-C14:1) (periplasm) (EC 3.1.1.4), no gene assigned.
- H2O + 1-Acyl-sn-glycero-3-phosphoethanolamine tetradec-7-enoyl => H+ + Glycerophosphoethanolamine + tetradecenoate in the cytosol. Lysophospholipase L1 (2-acylglycerophosphoethanolamine, n-C14:1) (periplasm) (EC 3.1.1.5), no gene assigned.
- H2O + phosphatidylethanolamine dihexadecanoyl => H+ + Palmitate + 1-Acyl-sn-glycero-3-phosphoethanolamine hexadecanoyl in the cytosol. Phospholipase A2 (phosphatidylethanolamine, n-C16:0) (periplasm) (EC 3.1.1.4), no gene assigned.
- H2O + 1-Acyl-sn-glycero-3-phosphoethanolamine hexadecanoyl => H+ + Palmitate + Glycerophosphoethanolamine in the cytosol. Lysophospholipase L1 (2-acylglycerophosphoethanolamine, n-C16:0) (periplasm) (EC 3.1.1.5), no gene assigned.
- H2O + phosphatidylethanolamine dihexadec-9enoyl => H+ + hexadecenoate + 1-Acyl-sn-glycero-3-phosphoethanolamine hexadec-9-enoyl in the cytosol. Phospholipase A2 (phosphatidylethanolamine, n-C16:1) (periplasm) (EC 3.1.1.4), no gene assigned.
- H2O + 1-Acyl-sn-glycero-3-phosphoethanolamine hexadec-9-enoyl => H+ + Glycerophosphoethanolamine + hexadecenoate in the cytosol. Lysophospholipase L1 (2-acylglycerophosphoethanolamine, n-C16:1) (periplasm) (EC 3.1.1.5), no gene assigned.
- H2O + phosphatidylethanolamine dioctadec-11-enoyl => H+ + L-2-Lysophosphatidylethanolamine + octadecenoate in the cytosol. Phospholipase A2 (phosphatidylethanolamine, n-C18:1) (periplasm) (EC 3.1.1.4), no gene assigned.
- ATP + Phosphate + H+ <=> ADP + PPi in the cytosol. polyphosphate kinase (EC 2.7.4.1), no gene assigned.
- H2O + UDP-N-acetylglucosamine => UMP + N-Acetyl-D-glucosamine1-phosphate in the cytosol. UDP-N-acetyl-D-glucosamine pyrophosphohydrolase (periplasm) (EC 3.6.1.45), no gene assigned.
- H2O + UDP-galactose => UMP + D-Galactose 1-phosphate in the cytosol. UDPgalactose pyrophosphohydrolase (EC 3.6.1.45), no gene assigned.
- H2O + UDPglucuronate => UMP + D-Glucuronate 1-phosphate in the cytosol. UDP-D-glucuronate pyrophosphohydrolase (periplasm) (EC 3.6.1.45), no gene assigned.
- NADH + H+ + L-Sorbose => NAD + D-Gulitol in the cytosol. L-sorbitol dehydrogenase (L-sorbose-producing) (EC 1.1.1.14), no gene assigned.
- Amylose <=> Glycogen in the cytosol. 1,4-alpha-glucan branching enzyme (EC 2.4.1.18), no gene assigned.
- Phosphate + H+ + Glycogen <=> Glucose-1-phosphate + glycogen(n-1) in the cytosol. cpd00155 phosphorylase (EC 2.4.1.1), no gene assigned.
- Phosphate + H+ + branching glycogen <=> Glucose-1-phosphate + glycogen(n-1)branch in the cytosol. glycogen phosphorylase (EC 2.4.1.1), no gene assigned.
- Glycogen <=> branching glycogen in the cytosol. 1,4-alpha-glucan branching enzyme (glycogen -> bglycogen) (EC 2.4.1.18), no gene assigned.
- ATP + CoA + H+ + hexacosanoate => PPi + AMP + Hexacosanoyl-CoA in the cytosol. fatty-acid--CoA ligase (n-C26:0), peroxisomal (EC 6.2.1.3), no gene assigned.
- ATP + CoA + H+ + tetracosanoate => PPi + AMP + Lignoceroyl-CoA in the cytosol. fatty-acid--CoA ligase (n-C24:0), peroxisomal (EC 6.2.1.3), no gene assigned.
- H2O + Octadecynoyl-ACP => H+ + ACP + octadecynoate in the cytosol. fatty-acyl-ACP hydrolase (EC 3.1.2.14), no gene assigned.
- ATP + CoA + H+ + octadecynoate => PPi + AMP + Octadecynoyl-CoA in the cytosol. fatty-acid--CoA ligase (octadecynoate) (EC 6.2.1.3), no gene assigned.
- H2O + Octadecenoyl-ACP => H+ + ACP + octadecenoate in the cytosol. fatty-acyl-ACP hydrolase (EC 3.1.2.14), no gene assigned.
- NADH + H+ + 3-Oxohexacosyl-CoA => NAD + (S)-3-Hydroxyhexacosyl-CoA in the cytosol. 3-hydroxyacyl-CoA dehydrogenase (3-oxohexacosyl-CoA), peroxisomal (EC 1.1.1.35), no gene assigned.
- NADH + H+ + Ubiquinone-6 => NAD + Ubiquinol-6 in the cytosol. NADH dehydrogenase, mitochondrial (EC 1.6.99.3), no gene assigned.
- 2 H2O + TPP => 2 Phosphate + 2 H+ + Thiamin in the cytosol. thiamin diphosphatase, extracellular (EC 3.1.3.2), no gene assigned.
- AIR => Phosphate + Glycolaldehyde + Toxopyrimidine in the cytosol. 4-amino-5-hydroxymethyl-2-methylpyrimidine synthetase, no gene assigned.
- Starch <=> Dextrin in the cytosol. alpha-amylase (EC 3.2.1.1), no gene assigned.
- 2 H2O + Arabinan <=> 3 L-Arabinose in the cytosol. alpha-N-arabinofuranosidase (EC 3.2.1.55), no gene assigned.
- H2O + 1,4-beta-D-Xylan <=> Xylose in the cytosol. xylan 1,4-beta-xylosidase (EC 3.2.1.37), no gene assigned.
- 11 NADPH + 16 H+ + 6 Malonyl-CoA + 2-Methylbutyryl-CoA <=> 5 H2O + 11 NADP + 7 CoA + 6 CO2 + Fatty acid (Anteiso-C17:1) in the cytosol. b-ketoacyl synthetase (Anteiso-C17:1) (EC 2.3.1.41), no gene assigned.
- ATP + CoA + Fatty acid (Anteiso-C17:1) => PPi + AMP + Anteiso-C17:1 CoA in the cytosol. fatty-acid--CoA ligase (anteiso-C17:1) (EC 6.2.1.3), no gene assigned.
- 11 NADPH + 16 H+ + 6 Malonyl-CoA + Isobutyryl-CoA <=> 5 H2O + 11 NADP + 7 CoA + 6 CO2 + Fatty acid (Iso-C16:1) in the cytosol. b-ketoacyl synthetase (Iso-C16:1) (EC 2.3.1.41), no gene assigned.
- ATP + CoA + Fatty acid (Iso-C16:1) => PPi + AMP + Iso-C16:1 CoA in the cytosol. fatty-acid--CoA ligase (Iso-C16:1) (EC 6.2.1.3), no gene assigned.
- 11 NADPH + 16 H+ + 6 Malonyl-CoA + Isovaleryl-CoA <=> 5 H2O + 11 NADP + 7 CoA + 6 CO2 + Fatty acid (Iso-C17:1) in the cytosol. b-ketoacyl synthetase (Iso-C17:1) (EC 2.3.1.41), no gene assigned.
- ATP + CoA + Fatty acid (Iso-C17:1) => PPi + AMP + Iso-C17:1 CoA in the cytosol. fatty-acid--CoA ligase (Iso-C17:1) (EC 6.2.1.3), no gene assigned.
- H2O + CMP + H+ => NH3 + UMP in the cytosol. dCMP deaminase (CMP) (EC 3.5.4.12), no gene assigned.
- NAD + GTP => NADP + GDP in the cytosol. NAD kinase (GTP) (EC 2.7.1.23), no gene assigned.
- NAD + dGTP => NADP + dGDP in the cytosol. NAD kinase (dGTP) (EC 2.7.1.23), no gene assigned.
- NAD + TTP => NADP + dTDP in the cytosol. NAD kinase (dTTP) (EC 2.7.1.23), no gene assigned.
- H2O + ATP + Cbl <=> Phosphate + PPi + Calomide in the cytosol. cob(I)alamin adenosyltransferase (EC 2.5.1.17), no gene assigned.
- H2O + Phosphatidylglycerophosphate => Phosphate + H+ + Phospatidylglycerol (Ecoli) in the cytosol. Phosphatidylglycerol phosphate phosphatase (Ecoli) (EC 3.1.3.27), no gene assigned.
- S-Adenosyl-L-methionine + tRNA guanine => S-Adenosyl-homocysteine + H+ + tRNA containing N1-methylguanine in the cytosol. S-Adenosyl-L-methionine:tRNA (guanine-N1-)-methyltransferase (EC 2.1.1.31), no gene assigned.
- S-Adenosyl-L-methionine + tRNA guanine => S-Adenosyl-homocysteine + tRNA containing N7-methylguanine in the cytosol. S-Adenosyl-L-methionine:tRNA (guanine-N7-)-methyltransferase (EC 2.1.1.33), no gene assigned.
- GDP-mannose + Glucomannan <=> GDP + Glucomannan longer by one mannose unit in the cytosol. GDPmannose:glucomannan 1,4-beta-D-mannosyltransferase (EC 2.4.1.32), no gene assigned.
- H2O + Penicillin G => H+ + Benzylpenicilloic acid in the cytosol. rxn11599 (EC 3.5.2.6), no gene assigned.
- H2O + Plasmenylcholine => Carboxylic acid + H+ + 1-Alkenylglycerophosphocholine in the cytosol. Plasmenylcholine 2-acylhydrolase (EC 3.1.1.4), no gene assigned.
- Fe2+ + Protoporphyrin <=> Heme + 2 H+ in the cytosol. ferrochelatase, no gene assigned.
- PPi + AICAR <=> PRPP + C04051 in the cytosol. adenine phosphoribosyltransferase (EC 2.4.2.7), no gene assigned.
- H2O + Gly-Cys => Glycine + L-Cysteine in the cytosol. Gly-Cys aminopeptidase (EC 3.4.11.2), no gene assigned.
- H2O + Gly-Leu => Glycine + L-Leucine in the cytosol. Gly-Leu aminopeptidase (EC 3.4.11.2), no gene assigned.
- H2O + Gly-Phe => Glycine + L-Phenylalanine in the cytosol. Gly-Phe aminopeptidase (EC 3.4.11.2), no gene assigned.
- H2O + Gly-Tyr => Glycine + L-Tyrosine in the cytosol. Gly-Try aminopeptidase (EC 3.4.11.2), no gene assigned.
- H2O + Crotonyl-CoA <=> 3-Hydroxybutyryl-CoA in the cytosol. 3-Hydroxybutyryl-CoA-hydratase, no gene assigned.
- NAD + 3-Hydroxybutyryl-CoA <=> NADH + H+ + Acetoacetyl-CoA in the cytosol. 3-Hydroxybutyryl-CoA-reductase, no gene assigned.
- NADP + H+ + ferrodoxin (reduced form 4:2) <=> NADPH + ferrodoxin (oxidized form 4:2) in the cytosol. ferredoxin-NADP reductase (EC 1.18.1.2), no gene assigned.
- NADH + H+ + methylmenaquinone 7 => NAD + methymenaquinol 7 in the cytosol. NADH dehydrogenase (methylmenaquinone7 & no proton) (EC 1.6.99.3), no gene assigned.
- 2 Undecaprenyl-diphospho-N-acetylmuramoyl--N-acetylglucosamine-L-ala-D-glu-meso-2-6-diaminopimeloyl-D-ala-D-ala => 2 H+ + 2 Bactoprenyl diphosphate + two linked disacharide pentapeptide murein units (uncrosslinked, middle of chain) in the cytosol. Peptidoglycan subunit synthesis, no gene assigned.
- ATP + N-Acetyl-D-hexosamine <=> ADP + N-Acetyl-alpha-D-hexosamine 1-phosphate in the cytosol. ATP:N-acetyl-D-hexosamine 1-phosphotransferase (EC 2.7.1.162), no gene assigned.
- ATP + tRNA uridine + C15812 <=> PPi + AMP + C15811 + tRNA containing s2U in the cytosol. [enzyme]-S-sulfanylcysteine:tRNA-uridine sulfurtransferase(ATP-hydrolysing) (EC 2.8.1.4), no gene assigned.
- H2O + N-Acyl-L-homoserine lactone <=> N-Acyl-L-homoserine in the cytosol. N-acyl-L-homoserine-lactone lactonohydrolase (EC 3.1.1.81), no gene assigned.
- AMP + Cytochrome c3+ + Selenite => 2 H+ + Cytochrome c2+ + Adenylylselenate in the cytosol. AMP,sulfite:(acceptor) oxidoreductase (EC 1.8.99.2), no gene assigned.
- 2 Cytochrome c2+ + Adenylylselenate => AMP + 2 Cytochrome c3+ + Selenite in the cytosol. AMP,sulfite:(acceptor) oxidoreductase (EC 1.8.99.2), no gene assigned.
- ATP + Protein tyrosine => ADP + Protein tyrosine phosphate in the cytosol. ATP:[protein]-L-tyrosine O-phosphotransferase (receptor-type) (EC 2.7.10.1, 2.7.10.2, 2.7.12.1, 2.7.12.2), no gene assigned.
- H2O + Protein tyrosine phosphate => Phosphate + H+ + Protein tyrosine in the cytosol. Protein-tyrosine-phosphate phosphohydrolase (EC 3.1.3.48), no gene assigned.
- Dolichyl phosphate + O-D-Mannosylprotein => H+ + Protein + Dolichyl phosphate D-mannose in the cytosol. Dolichyl-phosphate-D-mannose:protein O-D-mannosyltransferase (EC 2.4.1.109), no gene assigned.
- Protein serine + Dolichyl phosphate D-mannose <=> Dolichyl phosphate + O-D-Mannosylprotein in the cytosol. Dolichyl-phosphate-D-mannose:protein O-D-mannosyltransferase (EC 2.4.1.109), no gene assigned.